MapMan bin: Protein homeostasis > proteolysis > protease inhibitor activities > Kunitz protease inhibitor
Species: Petunia axillaris
Database: MapMan bin assignment (PLAZA 5.0)
Identifier: 19.4.6.2
Parent bin: Protein homeostasis > proteolysis > protease inhibitor activities

Genes assigned to this bin (4):
Peaxi162Scf00171g00131, Peaxi162Scf00358g00004, Peaxi162Scf00643g00055, Peaxi162Scf00643g00538
